Organism: Solanum lycopersicum

Receptors in cell-cell communication lists:
K4B2K2: listed by PlantPhoneDB; from orthologs
K4B2K3: listed by PlantPhoneDB; from orthologs
K4B2K4: listed by PlantPhoneDB; from orthologs

Ligand: K4CUU2